MapMan bin: Protein homeostasis > ubiquitin-proteasome system > ubiquitin-fold protein conjugation > UFM conjugation
Species: Panicum hallii
Database: MapMan bin assignment (PLAZA 5.0)
Identifier: 19.2.2.6
Parent bin: Protein homeostasis > ubiquitin-proteasome system > ubiquitin-fold protein conjugation
Child terms with annotated genes: Protein homeostasis > ubiquitin-proteasome system > ubiquitin-fold protein conjugation > UFM conjugation > ubiquitin-fold protein (UFM) (1); Protein homeostasis > ubiquitin-proteasome system > ubiquitin-fold protein conjugation > UFM conjugation > UFM-activating E1 protein (1); Protein homeostasis > ubiquitin-proteasome system > ubiquitin-fold protein conjugation > UFM conjugation > UFM-conjugation E2 protein (1); Protein homeostasis > ubiquitin-proteasome system > ubiquitin-fold protein conjugation > UFM conjugation > UFM-ligase E3 protein (1)

Protein homeostasis > ubiquitin-proteasome system > ubiquitin-fold protein conjugation > UFM conjugation > ubiquitin-fold protein (UFM) (1):
- Pahal.5G010200

Protein homeostasis > ubiquitin-proteasome system > ubiquitin-fold protein conjugation > UFM conjugation > UFM-activating E1 protein (1):
Pahal.1G241200

Protein homeostasis > ubiquitin-proteasome system > ubiquitin-fold protein conjugation > UFM conjugation > UFM-conjugation E2 protein (1):
- Pahal.9G529400

Protein homeostasis > ubiquitin-proteasome system > ubiquitin-fold protein conjugation > UFM conjugation > UFM-ligase E3 protein (1):
- Pahal.3G097500
